Peptidoglycan biosynthesis in Propionimicrobium lymphophilum ACS-093-V-SCH5

Class: Cell wall biogenesis. Proteins placed by automatic annotation (unreviewed entries).

Member: D-alanine--D-alanine ligase (EC 6.3.2.4). Genes: ddl (HMPREF9306_00850, S2W2E2)
  2 D-alanine + ATP = D-alanyl-D-alanine + ADP + phosphate + H(+) [RHEA:11224]
Member: UDP-N-acetylmuramate dehydrogenase (EC 1.3.1.98). Genes: murB (HMPREF9306_00485, S2X148)
  UDP-N-acetyl-alpha-D-muramate + NADP(+) = UDP-N-acetyl-3-O-(1-carboxyvinyl)-alpha-D-glucosamine + NADPH + H(+) [RHEA:12248]
Member: glutamate racemase (EC 5.1.1.3). Genes: murI (HMPREF9306_01648, S2WWF5)
  L-glutamate = D-glutamate [RHEA:12813]
Member: UDP-N-acetylmuramoyl-L-alanine--D-glutamate ligase (EC 6.3.2.9). Genes: murD (HMPREF9306_01796, S2WI14)
  UDP-N-acetyl-alpha-D-muramoyl-L-alanine + D-glutamate + ATP = UDP-N-acetyl-alpha-D-muramoyl-L-alanyl-D-glutamate + ADP + phosphate + H(+) [RHEA:16429]
Member: UDP-N-acetylmuramate--L-alanine ligase (EC 6.3.2.8). Genes: murC (HMPREF9306_01793, S2WWX6)
  UDP-N-acetyl-alpha-D-muramate + L-alanine + ATP = UDP-N-acetyl-alpha-D-muramoyl-L-alanine + ADP + phosphate + H(+) [RHEA:23372]
Member: UDP-N-acetylmuramoyl-tripeptide--D-alanyl-D-alanine ligase (EC 6.3.2.10). Genes: murF (HMPREF9306_01798, S2WWY1)
  D-alanyl-D-alanine + UDP-N-acetyl-alpha-D-muramoyl-L-alanyl-gamma-D-glutamyl-meso-2,6-diaminopimelate + ATP = UDP-N-acetyl-alpha-D-muramoyl-L-alanyl-gamma-D-glutamyl-meso-2,6-diaminopimeloyl-D-alanyl-D-alanine + ADP + phosphate + H(+) [RHEA:28374]
Member: phospho-N-acetylmuramoyl-pentapeptide-transferase (EC 2.7.8.13). Genes: mraY (HMPREF9306_01797, S2VXN0)
  UDP-N-acetyl-alpha-D-muramoyl-L-alanyl-gamma-D-glutamyl-meso-2,6-diaminopimeloyl-D-alanyl-D-alanine + di-trans,octa-cis-undecaprenyl phosphate = di-trans,octa-cis-undecaprenyl diphospho-N-acetyl-alpha-D-muramoyl-L-alanyl-D-glutamyl-meso-2,6-diaminopimeloyl-D-alanyl-D-alanine + UMP [RHEA:28386]
Member: undecaprenyldiphospho-muramoylpentapeptide beta-N-acetylglucosaminyltransferase (EC 2.4.1.227). Genes: murG (HMPREF9306_01794, S2W1M9)
  di-trans,octa-cis-undecaprenyl diphospho-N-acetyl-alpha-D-muramoyl-L-alanyl-D-glutamyl-meso-2,6-diaminopimeloyl-D-alanyl-D-alanine + UDP-N-acetyl-alpha-D-glucosamine = di-trans,octa-cis-undecaprenyl diphospho-[N-acetyl-alpha-D-glucosaminyl-(1->4)]-N-acetyl-alpha-D-muramoyl-L-alanyl-D-glutamyl-meso-2,6-diaminopimeloyl-D-alanyl-D-alanine + UDP + H(+) [RHEA:31227]
Member: lipid II isoglutaminyl synthase (glutamine-hydrolyzing) (EC 6.3.5.13); glutaminase (EC 3.5.1.2). Genes: gatD (HMPREF9306_01571, S2WW93)
  beta-D-GlcNAc-(1->4)-Mur2Ac(oyl-L-Ala-gamma-D-Glu-L-Lys-D-Ala-D-Ala)-di-trans,octa-cis-undecaprenyl diphosphate + L-glutamine + ATP + H2O = beta-D-GlcNAc-(1->4)-Mur2Ac(oyl-L-Ala-D-isoglutaminyl-L-Lys-D-Ala-D-Ala)-di-trans,octa-cis-undecaprenyl diphosphate + L-glutamate + ADP + phosphate + H(+) [RHEA:57928]
  L-glutamine + H2O = L-glutamate + NH4(+) [RHEA:15889]
Member: lipid II isoglutaminyl synthase (glutamine-hydrolyzing) (EC 6.3.5.13). Genes: murT (HMPREF9306_01570, S2VWX3)
  beta-D-GlcNAc-(1->4)-Mur2Ac(oyl-L-Ala-gamma-D-Glu-L-Lys-D-Ala-D-Ala)-di-trans,octa-cis-undecaprenyl diphosphate + L-glutamine + ATP + H2O = beta-D-GlcNAc-(1->4)-Mur2Ac(oyl-L-Ala-D-isoglutaminyl-L-Lys-D-Ala-D-Ala)-di-trans,octa-cis-undecaprenyl diphosphate + L-glutamate + ADP + phosphate + H(+) [RHEA:57928]
  beta-D-GlcNAc-(1->4)-Mur2Ac(oyl-L-Ala-gamma-D-Glu-L-Lys-D-Ala-D-Ala)-di-trans,octa-cis-undecaprenyl diphosphate + ATP = beta-D-GlcNAc-(1->4)-Mur2Ac(oyl-L-Ala-gamma-D-O-P-Glu-L-Lys-D-Ala-D-Ala)-di-trans,octa-cis-undecaprenyl diphosphate + ADP [RHEA:59488]
  beta-D-GlcNAc-(1->4)-Mur2Ac(oyl-L-Ala-gamma-D-O-P-Glu-L-Lys-D-Ala-D-Ala)-di-trans,octa-cis-undecaprenyl diphosphate + NH4(+) = beta-D-GlcNAc-(1->4)-Mur2Ac(oyl-L-Ala-D-isoglutaminyl-L-Lys-D-Ala-D-Ala)-di-trans,octa-cis-undecaprenyl diphosphate + phosphate + H(+) [RHEA:57932]
Other members. Genes: HMPREF9306_00502 (S2W681), murE (HMPREF9306_00267, S2WMF7)
